Base excision repair - Thermotoga maritima MSB8
KEGG pathway tmw03410
Organism: Thermotoga maritima MSB8 (Prokaryotes > Bacteria > Thermotogota > Thermotoga)
The steps and any description are KEGG's general ones. This genome's genes are matched to them by orthology.
Class: Genetic Information Processing > Replication and repair

Genes
THMA_0374: endonuclease III [K10773; EC 3.2.2.-, 4.2.99.18]
THMA_0523: uracil-DNA glycosylase [K21929; EC 3.2.2.27]
THMA_0370: endonuclease IV [K01151; EC 3.1.21.2]
THMA_1660: DNA polymerase [K02335; EC 2.7.7.7]
THMA_1581: single-stranded DNA exonuclease [K07462; EC 3.1.-.-]
ligA (THMA_0096): NAD-dependent DNA ligase LigA [K01972; EC 6.5.1.2]
